Organism: Oryza rufipogon

Inferred computationally, by protein orthology, from the curated rice pathway; names of forms and residue numbers follow that pathway's proteins.

Steps, following the curated links (steps without a link are placed after those that make their inputs):

(1) dihydroneopterin aldolase
Inputs: dihydroneopterin
Outputs: glycolaldehyde + 6-hydroxymethyl-dihydropterin
Takes place in: cytosol
Enzyme or catalyst: dihydroneopterin aldolase, dihydroneopterin aldolase activity (EC 4.1.2.25)
Where:
  dihydroneopterin = 7,8-dihydroneopterin
  dihydroneopterin aldolase = any of ORUFI08G25770, ORUFI06G03630
Followed by: step 2

(2) 2-amino-4-hydroxy-6-hydroxymethyldihydropteridine pyrophosphokinase
Inputs: 6-hydroxymethyl-dihydropterin + ATP
Outputs: 2-amino-4-hydroxy-6-hydroxymethyl-7,8-dihydropteridine diphosphate + AMP
Takes place in: cytosol
Enzyme or catalyst: ORUFI07G23410, 2-amino-4-hydroxy-6-hydroxymethyldihydropteridine diphosphokinase activity (EC 2.7.6.3)
Where:
  2-amino-4-hydroxy-6-hydroxymethyl-7,8-dihydropteridine diphosphate = (2-amino-4-hydroxy-7,8-dihydropteridin-6-yl)methyl trihydrogen diphosphate
Followed by: step 3

(3) Dihydropteroate synthase
Inputs: ABENZ + 2-amino-4-hydroxy-6-hydroxymethyl-7,8-dihydropteridine diphosphate
Outputs: 7,8-dihydropteroate + PPi
Takes place in: cytosol
Enzyme or catalyst: dihydropteroate synthase, dihydropteroate synthase activity (EC 2.5.1.15)
Where:
  ABENZ = 4-aminobenzoic acid
  7,8-dihydropteroate = 7,8-dihydropteroic acid
  dihydropteroate synthase = any of ORUFI07G23410, ORUFI10G15340

(4) dihydrofolate reductase
Inputs: DHF + NADPH + H+
Outputs: NADP+ + THF
Takes place in: cytosol
Enzyme or catalyst: dihydrofolate reductase, dihydrofolate reductase activity (EC 1.5.1.3)
Where:
  DHF = dihydrofolate(2-)
  THF = (6S)-5,6,7,8-tetrahydrofolate(2-)
  dihydrofolate reductase = any of ORUFI12G12040, ORUFI11G14530
Leads on, in another pathway, to: folylpolyglutamate synthetase; tetrahydrofolate synthase; Glycine hydroxymethyltransferase; Glycine hydroxymethyltransferase II

(5) phosphoribosylglycinamide formyltransferase
Inputs: 10-formyl-THF + PRGA
Outputs: N-Formyl-GAR + THF
Takes place in: cytosol
Enzyme or catalyst: phosphoribosylglycinamide formyltransferase, phosphoribosylglycinamide formyltransferase activity (EC 2.1.2.2)
Where:
  10-formyl-THF = 10-formyltetrahydrofolate(2-)
  PRGA = N(1)-(5-phospho-beta-D-ribosyl)glycinamide(1-)
  N-Formyl-GAR = N(2)-formyl-N(1)-(5-phospho-beta-D-ribosyl)glycinamide(2-)
  phosphoribosylglycinamide formyltransferase = any of ORUFI05G10250, ORUFI08G21790

Members (8): ORUFI05G10250, ORUFI06G03630, ORUFI07G23410, ORUFI08G21790, ORUFI08G25770, ORUFI10G15340, ORUFI11G14530, ORUFI12G12040

Name of the pathway: Tetrahydrofolate biosynthesis I
Plant Reactome R-ORU-1119265; GO: tetrahydrofolate biosynthetic process (GO:0046654)

Parent pathway: Cofactor biosyntheses